MapMan bin: Photosynthesis > photophosphorylation > chlororespiration > NADH dehydrogenase-like (NDH) complex > lumen subcomplex L > component PnsL3/PQL2
Species: Citrus clementina
Database: MapMan bin assignment (PLAZA 5.0)
Identifier: 1.1.8.1.4.3
Parent bin: Photosynthesis > photophosphorylation > chlororespiration > NADH dehydrogenase-like (NDH) complex > lumen subcomplex L

Genes assigned to this bin (1):
- LOC18054593 (photosynthetic NDH subunit of lumenal location 3, chloroplastic)
